One subsystem of MERGEMODELS (hanpo-GEM), a genome-scale metabolic model of Ogataea polymorpha: 16 reactions and 1 gene.

1. PI 4,5-P2 phospholipase C (1-16:0, 2-16:1), cytoplasm, EC 3.1.4.11
   H2O + 1-phosphatidyl-1D-myo-inositol 4,5-bisphosphate (1-16:0, 2-16:1) => H+ + diglyceride (1-16:0, 2-16:1) + 1D-myo-inositol 1,4,5-trisphosphate  (cytoplasm)
   Genes: Hanpo2_101240
   Note: Included by getModelFromHomology

2. PI 4,5-P2 phospholipase C (1-16:1, 2-16:1), cytoplasm, EC 3.1.4.11
   H2O + 1-phosphatidyl-1D-myo-inositol 4,5-bisphosphate (1-16:1, 2-16:1) => H+ + 1D-myo-inositol 1,4,5-trisphosphate + diglyceride (1-16:1, 2-16:1)  (cytoplasm)
   Genes: Hanpo2_101240
   Note: Included by getModelFromHomology

3. PI 4,5-P2 phospholipase C (1-18:0, 2-16:1), cytoplasm, EC 3.1.4.11
   H2O + 1-phosphatidyl-1D-myo-inositol 4,5-bisphosphate (1-18:0, 2-16:1) => H+ + 1D-myo-inositol 1,4,5-trisphosphate + diglyceride (1-18:0, 2-16:1)  (cytoplasm)
   Genes: Hanpo2_101240
   Note: Included by getModelFromHomology

4. PI 4,5-P2 phospholipase C (1-18:1, 2-16:1), cytoplasm, EC 3.1.4.11
   H2O + 1-phosphatidyl-1D-myo-inositol 4,5-bisphosphate (1-18:1, 2-16:1) => H+ + 1D-myo-inositol 1,4,5-trisphosphate + diglyceride (1-18:1, 2-16:1)  (cytoplasm)
   Genes: Hanpo2_101240
   Note: Included by getModelFromHomology

5. PI 4,5-P2 phospholipase C (1-16:0, 2-18:1), cytoplasm, EC 3.1.4.11
   H2O + 1-phosphatidyl-1D-myo-inositol 4,5-bisphosphate (1-16:0, 2-18:1) => H+ + 1D-myo-inositol 1,4,5-trisphosphate + diglyceride (1-16:0, 2-18:1)  (cytoplasm)
   Genes: Hanpo2_101240
   Note: Included by getModelFromHomology

6. PI 4,5-P2 phospholipase C (1-16:1, 2-18:1), cytoplasm, EC 3.1.4.11
   H2O + 1-phosphatidyl-1D-myo-inositol 4,5-bisphosphate (1-16:1, 2-18:1) => H+ + 1D-myo-inositol 1,4,5-trisphosphate + diglyceride (1-16:1, 2-18:1)  (cytoplasm)
   Genes: Hanpo2_101240
   Note: Included by getModelFromHomology

7. PI 4,5-P2 phospholipase C (1-18:0, 2-18:1), cytoplasm, EC 3.1.4.11
   H2O + 1-phosphatidyl-1D-myo-inositol 4,5-bisphosphate (1-18:0, 2-18:1) => H+ + 1D-myo-inositol 1,4,5-trisphosphate + diglyceride (1-18:0, 2-18:1)  (cytoplasm)
   Genes: Hanpo2_101240
   Note: Included by getModelFromHomology

8. PI 4,5-P2 phospholipase C (1-18:1, 2-18:1), cytoplasm, EC 3.1.4.11
   H2O + 1-phosphatidyl-1D-myo-inositol 4,5-bisphosphate (1-18:1, 2-18:1) => H+ + 1D-myo-inositol 1,4,5-trisphosphate + diglyceride (1-18:1, 2-18:1)  (cytoplasm)
   Genes: Hanpo2_101240
   Note: Included by getModelFromHomology

9. PI 4,5-P2 phospholipase C (1-16:0, 2-16:1), nucleus, EC 3.1.4.11
   H2O + 1-phosphatidyl-1D-myo-inositol 4,5-bisphosphate (1-16:0, 2-16:1) => 1D-myo-inositol 1,4,5-trisphosphate + H+ + diglyceride (1-16:0, 2-16:1)  (nucleus)
   Genes: Hanpo2_101240
   Note: Included by getModelFromHomology

10. PI 4,5-P2 phospholipase C (1-16:1, 2-16:1), nucleus, EC 3.1.4.11
   H2O + 1-phosphatidyl-1D-myo-inositol 4,5-bisphosphate (1-16:1, 2-16:1) => 1D-myo-inositol 1,4,5-trisphosphate + H+ + diglyceride (1-16:1, 2-16:1)  (nucleus)
   Genes: Hanpo2_101240
   Note: Included by getModelFromHomology

11. PI 4,5-P2 phospholipase C (1-18:0, 2-16:1), nucleus, EC 3.1.4.11
   H2O + 1-phosphatidyl-1D-myo-inositol 4,5-bisphosphate (1-18:0, 2-16:1) => 1D-myo-inositol 1,4,5-trisphosphate + H+ + diglyceride (1-18:0, 2-16:1)  (nucleus)
   Genes: Hanpo2_101240
   Note: Included by getModelFromHomology

12. PI 4,5-P2 phospholipase C (1-18:1, 2-16:1), nucleus, EC 3.1.4.11
   H2O + 1-phosphatidyl-1D-myo-inositol 4,5-bisphosphate (1-18:1, 2-16:1) => 1D-myo-inositol 1,4,5-trisphosphate + H+ + diglyceride (1-18:1, 2-16:1)  (nucleus)
   Genes: Hanpo2_101240
   Note: Included by getModelFromHomology

13. PI 4,5-P2 phospholipase C (1-16:0, 2-18:1), nucleus, EC 3.1.4.11
   H2O + 1-phosphatidyl-1D-myo-inositol 4,5-bisphosphate (1-16:0, 2-18:1) => 1D-myo-inositol 1,4,5-trisphosphate + H+ + diglyceride (1-16:0, 2-18:1)  (nucleus)
   Genes: Hanpo2_101240
   Note: Included by getModelFromHomology

14. PI 4,5-P2 phospholipase C (1-16:1, 2-18:1), nucleus, EC 3.1.4.11
   H2O + 1-phosphatidyl-1D-myo-inositol 4,5-bisphosphate (1-16:1, 2-18:1) => 1D-myo-inositol 1,4,5-trisphosphate + H+ + diglyceride (1-16:1, 2-18:1)  (nucleus)
   Genes: Hanpo2_101240
   Note: Included by getModelFromHomology

15. PI 4,5-P2 phospholipase C (1-18:0, 2-18:1), nucleus, EC 3.1.4.11
   H2O + 1-phosphatidyl-1D-myo-inositol 4,5-bisphosphate (1-18:0, 2-18:1) => 1D-myo-inositol 1,4,5-trisphosphate + H+ + diglyceride (1-18:0, 2-18:1)  (nucleus)
   Genes: Hanpo2_101240
   Note: Included by getModelFromHomology

16. PI 4,5-P2 phospholipase C (1-18:1, 2-18:1), nucleus, EC 3.1.4.11
   H2O + 1-phosphatidyl-1D-myo-inositol 4,5-bisphosphate (1-18:1, 2-18:1) => 1D-myo-inositol 1,4,5-trisphosphate + H+ + diglyceride (1-18:1, 2-18:1)  (nucleus)
   Genes: Hanpo2_101240
   Note: Included by getModelFromHomology

Subsystem: AGE-RAGE signaling pathway in diabetic complications